# RNA biosynthesis > RNA polymerase II-dependent transcription > transcription initiation > TFIIh basal transcription factor complex > core module > component RAD3/XPD

Organism: Citrus clementina
Source: MapMan bin assignment (PLAZA 5.0)

Genes assigned to this bin (1):
- LOC18047506 (general transcription and DNA repair factor IIH helicase subunit XPD)

Identifier: 15.3.3.5.1.1
Parent bin: RNA biosynthesis > RNA polymerase II-dependent transcription > transcription initiation > TFIIh basal transcription factor complex > core module
